Organism: Ananas comosus
Source: MapMan bin assignment (PLAZA 5.0)

Genes assigned to this bin (1):
- Aco004258

MapMan bin: RNA processing > RNA modification > N6-threonylcarbamoylation > KEOPS/EKC threonylcarbamoyl-AMP synthase complex > component BUD32
Identifier: 16.5.2.2.2
Parent bin: RNA processing > RNA modification > N6-threonylcarbamoylation > KEOPS/EKC threonylcarbamoyl-AMP synthase complex
